Fatty acid biosynthesis in Ruficoccus amylovorans

Class: Lipid metabolism. Proteins placed by automatic annotation (unreviewed entries).

Member: enoyl-[acyl-carrier-protein] reductase (NADH) (EC 1.3.1.9); trans-2-enoyl-CoA reductase (NAD(+)) (EC 1.3.1.44). Genes: fabV (H5P28_10050, A0A842HH85)
  a 2,3-saturated acyl-[ACP] + NAD(+) = a (2E)-enoyl-[ACP] + NADH + H(+) [RHEA:10240]
  a 2,3-saturated acyl-CoA + NAD(+) = a (2E)-enoyl-CoA + NADH + H(+) [RHEA:18177]
Member: beta-ketoacyl-[acyl-carrier-protein] synthase III (EC 2.3.1.180). Genes: fabH (H5P28_02395, A0A842H9K9)
  malonyl-[ACP] + acetyl-CoA + H(+) = 3-oxobutanoyl-[ACP] + CO2 + CoA [RHEA:12080]
Member: 3-oxoacyl-[acyl-carrier-protein] reductase (EC 1.1.1.100). Genes: fabG (H5P28_10890, A0A842HGT3)
  a (3R)-hydroxyacyl-[ACP] + NADP(+) = a 3-oxoacyl-[ACP] + NADPH + H(+) [RHEA:17397]
Member: beta-ketoacyl-[acyl-carrier-protein] synthase I (EC 2.3.1.41); beta-ketoacyl-[acyl-carrier-protein] synthase II (EC 2.3.1.179). Genes: fabF (H5P28_10900, A0A842HET5)
  a fatty acyl-[ACP] + malonyl-[ACP] + H(+) = a 3-oxoacyl-[ACP] + holo-[ACP] + CO2 [RHEA:22836]
  (9Z)-hexadecenoyl-[ACP] + malonyl-[ACP] + H(+) = 3-oxo-(11Z)-octadecenoyl-[ACP] + holo-[ACP] + CO2 [RHEA:55040]
Other members. Genes: H5P28_03025 (A0A842HA93), acpP (H5P28_10895, A0A842HFF0), accB (H5P28_18785, A0A842HK44)
